A KEGG organism pathway
Organism: Aspergillus flavus (Eukaryotes > Fungi > Ascomycetes > Eurotiomycetes)
The steps and any description are KEGG's general ones. This genome's genes are matched to them by orthology.

Genes
  AFLA_009514: hypothetical protein [K10413]
  AFLA_013448: hypothetical protein [K10415]
  AFLA_009419: hypothetical protein [K10416]
  AFLA_000820: hypothetical protein [K10418]
  AFLA_005965: hypothetical protein [K04648]
  AFLA_001066: hypothetical protein [K10426]
  AFLA_000909: hypothetical protein [K10427]
  AFLA_011122: hypothetical protein [K16575]
  AFLA_006656: hypothetical protein [K10364]
  AFLA_003625: hypothetical protein [K10365]
  AFLA_002724: hypothetical protein [K16536]
  AFLA_002135: hypothetical protein [K07374]
  AFLA_003659: hypothetical protein [K07374]
  AFLA_008802: hypothetical protein [K07375]
  AFLA_011078: hypothetical protein [K07375]
  AFLA_012240: hypothetical protein [K07375]
  AFLA_002261: hypothetical protein [K10389]
  AFLA_013125: hypothetical protein [K10396; EC 5.6.1.3]
  AFLA_005482: hypothetical protein [K10392]
  AFLA_013772: hypothetical protein [K10398]
  AFLA_009494: hypothetical protein [K10401]
  AFLA_006466: hypothetical protein [K10405; EC 5.6.1.4]
  AFLA_003383: hypothetical protein [K10356]
  AFLA_010663: hypothetical protein [K10357]
  AFLA_010228: hypothetical protein [K10352]
  AFLA_004555: hypothetical protein [K10355]
  AFLA_009204: hypothetical protein [K10355]
  AFLA_002885: hypothetical protein [K17945]
  AFLA_003156: hypothetical protein [K17945]

This pathway is Motor proteins - Aspergillus flavus.
KEGG pathway afv04814
Class: Cellular Processes > Cell motility
